Peptidoglycan biosynthesis in Chitinophaga polysaccharea

Class: Cell wall biogenesis. Proteins placed by automatic annotation (unreviewed entries).

Member: D-alanine--D-alanine ligase (EC 6.3.2.4). Genes: ddl (FHW36_10320, A0A561PT23)
  2 D-alanine + ATP = D-alanyl-D-alanine + ADP + phosphate + H(+) [RHEA:11224]
Member: UDP-N-acetylmuramate dehydrogenase (EC 1.3.1.98). Genes: murB (FHW36_106346, A0A561PLY2)
  UDP-N-acetyl-alpha-D-muramate + NADP(+) = UDP-N-acetyl-3-O-(1-carboxyvinyl)-alpha-D-glucosamine + NADPH + H(+) [RHEA:12248]
Member: glutamate racemase (EC 5.1.1.3). Genes: murI (FHW36_10769, A0A561PG99)
  L-glutamate = D-glutamate [RHEA:12813]
Member: UDP-N-acetylmuramoyl-L-alanine--D-glutamate ligase (EC 6.3.2.9). Genes: murD (FHW36_1011458, A0A561Q595)
  UDP-N-acetyl-alpha-D-muramoyl-L-alanine + D-glutamate + ATP = UDP-N-acetyl-alpha-D-muramoyl-L-alanyl-D-glutamate + ADP + phosphate + H(+) [RHEA:16429]
Member: UDP-N-acetylglucosamine 1-carboxyvinyltransferase (EC 2.5.1.7). Genes: murA (FHW36_101332, A0A561Q212)
  phosphoenolpyruvate + UDP-N-acetyl-alpha-D-glucosamine = UDP-N-acetyl-3-O-(1-carboxyvinyl)-alpha-D-glucosamine + phosphate [RHEA:18681]
Member: UDP-N-acetylmuramate--L-alanine ligase (EC 6.3.2.8). Genes: murC (FHW36_1011455, A0A561Q579)
  UDP-N-acetyl-alpha-D-muramate + L-alanine + ATP = UDP-N-acetyl-alpha-D-muramoyl-L-alanine + ADP + phosphate + H(+) [RHEA:23372]
Member: UDP-N-acetylmuramoyl-L-alanyl-D-glutamate--2,6-diaminopimelate ligase (EC 6.3.2.13). Genes: murE (FHW36_1011460, A0A561Q5C3)
  UDP-N-acetyl-alpha-D-muramoyl-L-alanyl-D-glutamate + meso-2,6-diaminopimelate + ATP = UDP-N-acetyl-alpha-D-muramoyl-L-alanyl-gamma-D-glutamyl-meso-2,6-diaminopimelate + ADP + phosphate + H(+) [RHEA:23676]
Member: peptidoglycan glycosyltransferase (EC 2.4.99.28). Genes: mtgA (FHW36_101651, A0A561Q307)
  [GlcNAc-(1->4)-Mur2Ac(oyl-L-Ala-gamma-D-Glu-L-Lys-D-Ala-D-Ala)](n)-di-trans,octa-cis-undecaprenyl diphosphate + beta-D-GlcNAc-(1->4)-Mur2Ac(oyl-L-Ala-gamma-D-Glu-L-Lys-D-Ala-D-Ala)-di-trans,octa-cis-undecaprenyl diphosphate = [GlcNAc-(1->4)-Mur2Ac(oyl-L-Ala-gamma-D-Glu-L-Lys-D-Ala-D-Ala)](n+1)-di-trans,octa-cis-undecaprenyl diphosphate + di-trans,octa-cis-undecaprenyl diphosphate + H(+) [RHEA:23708]
Member: UDP-N-acetylmuramoyl-tripeptide--D-alanyl-D-alanine ligase (EC 6.3.2.10). Genes: murF (FHW36_1011106, A0A561Q4C8)
  D-alanyl-D-alanine + UDP-N-acetyl-alpha-D-muramoyl-L-alanyl-gamma-D-glutamyl-meso-2,6-diaminopimelate + ATP = UDP-N-acetyl-alpha-D-muramoyl-L-alanyl-gamma-D-glutamyl-meso-2,6-diaminopimeloyl-D-alanyl-D-alanine + ADP + phosphate + H(+) [RHEA:28374]
Member: phospho-N-acetylmuramoyl-pentapeptide-transferase (EC 2.7.8.13). Genes: mraY (FHW36_1011459, A0A561Q581)
  UDP-N-acetyl-alpha-D-muramoyl-L-alanyl-gamma-D-glutamyl-meso-2,6-diaminopimeloyl-D-alanyl-D-alanine + di-trans,octa-cis-undecaprenyl phosphate = di-trans,octa-cis-undecaprenyl diphospho-N-acetyl-alpha-D-muramoyl-L-alanyl-D-glutamyl-meso-2,6-diaminopimeloyl-D-alanyl-D-alanine + UMP [RHEA:28386]
Member: undecaprenyldiphospho-muramoylpentapeptide beta-N-acetylglucosaminyltransferase (EC 2.4.1.227). Genes: murG (FHW36_1011456, A0A561Q582)
  di-trans,octa-cis-undecaprenyl diphospho-N-acetyl-alpha-D-muramoyl-L-alanyl-D-glutamyl-meso-2,6-diaminopimeloyl-D-alanyl-D-alanine + UDP-N-acetyl-alpha-D-glucosamine = di-trans,octa-cis-undecaprenyl diphospho-[N-acetyl-alpha-D-glucosaminyl-(1->4)]-N-acetyl-alpha-D-muramoyl-L-alanyl-D-glutamyl-meso-2,6-diaminopimeloyl-D-alanyl-D-alanine + UDP + H(+) [RHEA:31227]
Other members. Genes: FHW36_11655 (A0A561P2P2), FHW36_11025 (A0A561P9N8), FHW36_106377 (A0A561PM00), FHW36_103312 (A0A561PTV5), FHW36_101389 (A0A561Q2C1), FHW36_101419 (A0A561Q2E8), amj (FHW36_101610, A0A561Q2Y1)
